Organism: Bifidobacterium aerophilum. Proteins placed by automatic annotation (unreviewed entries).

Sub-pathway: FAD from FMN
Step 1 of 1: FAD synthase (EC 2.7.7.2); riboflavin kinase (EC 2.7.1.26). Genes: GFD25_06555 (A0A6N9Z5H2)
  FMN + ATP + H(+) = FAD + diphosphate [RHEA:17237]
  riboflavin + ATP = FMN + ADP + H(+) [RHEA:14357]

Pathway: FAD biosynthesis (cofactor biosynthesis) in Bifidobacterium aerophilum.
